Enzyme classification > EC_4 lyases > EC_4.1 carbon-carbon lyase
Malus domestica, MapMan bin assignment (PLAZA 5.0)

Identifier: 50.4.1
Parent bin: Enzyme classification > EC_4 lyases

Genes assigned to this bin (5):
- MD03G1135800
- MD11G1077400
- MD11G1077500
- MD12G1006800
- MD12G1172400
